# Cell wall organisation > hemicellulose > xyloglucan > modification and degradation > 1,2-alpha-fucosidase

Organism: Sequoiadendron giganteum
Source: MapMan bin assignment (PLAZA 5.0)

Genes assigned to this bin (4):
SEGI_03881, SEGI_24031, SEGI_38974, SEGI_08298

Identifier: 21.2.1.2.3
Parent bin: Cell wall organisation > hemicellulose > xyloglucan > modification and degradation
